IMP biosynthesis via de novo pathway in Alkalimonas amylolytica

Class: Purine metabolism. Proteins placed by automatic annotation (unreviewed entries).

Sub-pathway: IMP from 5-formamido-1-(5-phospho-D-ribosyl)imidazole-4-carboxamide
Step 1 of 1: IMP cyclohydrolase (EC 3.5.4.10); phosphoribosylaminoimidazolecarboxamide formyltransferase (EC 2.1.2.3). Genes: purH (SAMN04488051_101553, A0A1H3Y5L5)
  IMP + H2O = 5-formamido-1-(5-phospho-D-ribosyl)imidazole-4-carboxamide [RHEA:18445]
  (6R)-10-formyltetrahydrofolate + 5-amino-1-(5-phospho-beta-D-ribosyl)imidazole-4-carboxamide = 5-formamido-1-(5-phospho-D-ribosyl)imidazole-4-carboxamide + (6S)-5,6,7,8-tetrahydrofolate [RHEA:22192]

Sub-pathway: N(1)-(5-phospho-D-ribosyl)glycinamide from 5-phospho-alpha-D-ribose 1-diphosphate
Step 1 of 2: amidophosphoribosyltransferase (EC 2.4.2.14). Genes: purF (SAMN04488051_10939, A0A1H4F7H8)
  5-phospho-beta-D-ribosylamine + L-glutamate + diphosphate = 5-phospho-alpha-D-ribose 1-diphosphate + L-glutamine + H2O [RHEA:14905]
Step 2 of 2: phosphoribosylamine--glycine ligase (EC 6.3.4.13). Genes: purD (SAMN04488051_101118, A0A1H3X8C8)
  5-phospho-beta-D-ribosylamine + glycine + ATP = N(1)-(5-phospho-beta-D-ribosyl)glycinamide + ADP + phosphate + H(+) [RHEA:17453]

Sub-pathway: N(2)-formyl-N(1)-(5-phospho-D-ribosyl)glycinamide from N(1)-(5-phospho-D-ribosyl)glycinamide (10-formyl THF route)
Step 1 of 1: phosphoribosylglycinamide formyltransferase 1 (EC 2.1.2.2). Genes: purN (SAMN04488051_103310, A0A1H4BE70)
  N(1)-(5-phospho-beta-D-ribosyl)glycinamide + (6R)-10-formyltetrahydrofolate = N(2)-formyl-N(1)-(5-phospho-beta-D-ribosyl)glycinamide + (6S)-5,6,7,8-tetrahydrofolate + H(+) [RHEA:15053]

Sub-pathway: N(2)-formyl-N(1)-(5-phospho-D-ribosyl)glycinamide from N(1)-(5-phospho-D-ribosyl)glycinamide (formate route)
Step 1 of 1: phosphoribosylglycinamide formyltransferase 2 (EC 6.3.1.21). Genes: purT (SAMN04488051_11256, A0A1H4FSV9)
  N(1)-(5-phospho-beta-D-ribosyl)glycinamide + formate + ATP = N(2)-formyl-N(1)-(5-phospho-beta-D-ribosyl)glycinamide + ADP + phosphate + H(+) [RHEA:24829]

Sub-pathway: 5-amino-1-(5-phospho-D-ribosyl)imidazole from N(2)-formyl-N(1)-(5-phospho-D-ribosyl)glycinamide
Step 1 of 2: phosphoribosylformylglycinamidine synthase (EC 6.3.5.3). Genes: purL (SAMN04488051_11181, A0A1H4FM85)
  N(2)-formyl-N(1)-(5-phospho-beta-D-ribosyl)glycinamide + L-glutamine + ATP + H2O = 2-formamido-N(1)-(5-O-phospho-beta-D-ribosyl)acetamidine + L-glutamate + ADP + phosphate + H(+) [RHEA:17129]
Step 2 of 2: phosphoribosylformylglycinamidine cyclo-ligase (EC 6.3.3.1). Genes: purM (SAMN04488051_103309, A0A1H4BE50)
  2-formamido-N(1)-(5-O-phospho-beta-D-ribosyl)acetamidine + ATP = 5-amino-1-(5-phospho-beta-D-ribosyl)imidazole + ADP + phosphate + H(+) [RHEA:23032]

Sub-pathway: 5-amino-1-(5-phospho-D-ribosyl)imidazole-4-carboxylate from 5-amino-1-(5-phospho-D-ribosyl)imidazole (N5-CAIR route)
Step 1 of 2: 5-(carboxyamino)imidazole ribonucleotide synthase (EC 6.3.4.18). Genes: purK (SAMN04488051_10511, A0A1H4D1I3)
  5-amino-1-(5-phospho-beta-D-ribosyl)imidazole + hydrogencarbonate + ATP = 5-carboxyamino-1-(5-phospho-D-ribosyl)imidazole + ADP + phosphate + 2 H(+) [RHEA:19317]
Step 2 of 2: 5-(carboxyamino)imidazole ribonucleotide mutase (EC 5.4.99.18). Genes: purE (SAMN04488051_10510, A0A1H4D0K8)
  5-carboxyamino-1-(5-phospho-D-ribosyl)imidazole + H(+) = 5-amino-1-(5-phospho-D-ribosyl)imidazole-4-carboxylate [RHEA:13193]

Sub-pathway: 5-amino-1-(5-phospho-D-ribosyl)imidazole-4-carboxamide from 5-amino-1-(5-phospho-D-ribosyl)imidazole-4-carboxylate
Step 1 of 2: phosphoribosylaminoimidazolesuccinocarboxamide synthase (EC 6.3.2.6). Genes: purC (SAMN04488051_103116, A0A1H4B157)
  5-amino-1-(5-phospho-D-ribosyl)imidazole-4-carboxylate + L-aspartate + ATP = (2S)-2-[5-amino-1-(5-phospho-beta-D-ribosyl)imidazole-4-carboxamido]succinate + ADP + phosphate + 2 H(+) [RHEA:22628]
Step 2 of 2: adenylosuccinate lyase (EC 4.3.2.2). Genes: SAMN04488051_103144 (A0A1H4B2C1)
  (2S)-2-[5-amino-1-(5-phospho-beta-D-ribosyl)imidazole-4-carboxamido]succinate = 5-amino-1-(5-phospho-beta-D-ribosyl)imidazole-4-carboxamide + fumarate [RHEA:23920]
  N(6)-(1,2-dicarboxyethyl)-AMP = fumarate + AMP [RHEA:16853]

Sub-pathway: formate from 10-formyl-5,6,7,8-tetrahydrofolate
Step 1 of 1: formyltetrahydrofolate deformylase (EC 3.5.1.10). Genes: purU (SAMN04488051_103166, A0A1H4B3Q8)
  (6R)-10-formyltetrahydrofolate + H2O = (6S)-5,6,7,8-tetrahydrofolate + formate + H(+) [RHEA:19833]
